7,8-dihydroneopterin triphosphate biosynthesis in Saccharopolyspora hordei

Class: Cofactor biosynthesis. Proteins placed by automatic annotation (unreviewed entries).

Sub-pathway: 7,8-dihydroneopterin triphosphate from GTP
Step 1 of 1: GTP cyclohydrolase I (EC 3.5.4.16). Genes: folE (HNR68_000350, A0A853ANE3)
  GTP + H2O = 7,8-dihydroneopterin 3'-triphosphate + formate + H(+) [RHEA:17473]
